Fructose and mannose metabolism - Triticum aestivum (bread wheat)
KEGG pathway taes00051
Organism: Triticum aestivum (bread wheat) (Eukaryotes > Plants > Monocots > Grass family)
Projected from a reference pathway through KEGG orthologs, so not all of it need apply to this organism.
Class: Metabolism > Carbohydrate metabolism

[GDP-Man biosynthesis, Man => GDP-Man (module M01015, complete in this genome)]
(1) D-Mannose => D-Mannose 6-phosphate. ATP + D-Mannose <=> ADP + D-Mannose 6-phosphate (R01326, EC 2.7.1.1). Catalysed by hexokinase: 123186854, 123060383, 123077437, 123061949, 606367, 123079140, 123062028, 123063415, 123080638, 123115324, 123169450, 123063624, 123064602, 123050951, 123068920, 123180734, 123140702, 123140740, 123070644, 123070748, 123141748, 123182679, 123182756, 123041226, 123072397, 123043050, 123092442.
(2) D-Mannose 6-phosphate <=> D-Mannose 1-phosphate (R01818, EC 5.4.2.8). Catalysed by phosphomannomutase: 123167099, 123098190, 780594, 123047460, 123154099, 123087996, 123055260, 123092911.
(3) D-Mannose 1-phosphate => GDP-mannose. GTP + D-Mannose 1-phosphate <=> Diphosphate + GDP-mannose (R00885, EC 2.7.7.13). Catalysed by mannose-1-phosphate guanylyltransferase: 123093029, 123062589, 123079747, 123097937, 123098313, 123085028, 123085408, 123071405, 123092627.

[GDP-L-Fuc biosynthesis, GDP-Man => GDP-L-Fuc (module M01016, complete in this genome)]
(1) GDP-mannose => GDP-4-dehydro-6-deoxy-D-mannose. GDP-mannose <=> GDP-4-dehydro-6-deoxy-D-mannose + H2O (R00888, EC 4.2.1.47). Catalysed by GDPmannose 4,6-dehydratase: 123165694, 123150035, 123169823, 123151528, 123067412, 123087889.
(2) GDP-4-dehydro-6-deoxy-D-mannose => GDP-L-fucose. GDP-L-fucose + NADP+ <=> GDP-4-dehydro-6-deoxy-D-mannose + NADPH + H+ (R05692, EC 1.1.1.271). Catalysed by GDP-L-fucose synthase: 123166052, 123149430, 123139533, 123141946, 123160084.

[Further reactions]
D-Fructose 6-phosphate <=> D-Mannose 6-phosphate. D-Mannose 6-phosphate <=> D-Fructose 6-phosphate (R00772, EC 5.3.1.8). Catalysed by mannose-6-phosphate isomerase: 123076890, 123059962, 123097053, 123068341, 123086117, 123091863.
D-Fructose => D-Fructose 6-phosphate. ATP + D-Fructose <=> ADP + D-Fructose 6-phosphate (R00760, EC 2.7.1.1, 2.7.1.4). Catalysed by hexokinase: 123186854, 123060383, 123077437, 123061949, 606367, 123079140, 123062028, 123063415, 123080638, 123115324, 123169450, 123063624, 123064602, 123050951, 123068920, 123180734, 123140702, 123140740, 123070644, 123070748, 123141748, 123182679, 123182756, 123041226, 123072397, 123043050, 123092442; fructokinase: 123164926, 123165750, 123112568, 123147584, 123080073, 123114033, 123114034, 123150028, 123062886, 123117517, 123156616, 123157097, 123122065, 123104309, 123071743, 123072942, 123073531, 123108246.
D-Fructose 6-phosphate => D-Fructose 1,6-bisphosphate. ATP + D-Fructose 6-phosphate <=> ADP + D-Fructose 1,6-bisphosphate (R00756, EC 2.7.1.11). Catalysed by 6-phosphofructokinase 1: 123110798, 543430, 123060374, 123077433, 123112116, 123129788, 123165545, 123045718, 123079080, 123189489, 123061968, 123080172, 123149986, 123063668, 123119796, 123102614, 123068905, 123120752, 123121647, 123103887, 123087974, 123140845, 123053591, 123182687.
D-Fructose 1,6-bisphosphate => D-Fructose 6-phosphate. D-Fructose 1,6-bisphosphate + H2O <=> D-Fructose 6-phosphate + Orthophosphate (R00762, EC 3.1.3.11). Catalysed by fructose-1,6-bisphosphatase I: 123149262, 123079870, 123097948, 123062712, 123134859, 123171571, FBP (543276), 123160623, 123182160, 123182164, 123071530, 123057722, 123092638.
D-Fructose 6-phosphate <=> D-Fructose 1,6-bisphosphate. Diphosphate + D-Fructose 6-phosphate <=> Orthophosphate + D-Fructose 1,6-bisphosphate (R00764, EC 2.7.1.90). Catalysed by diphosphate-dependent phosphofructokinase: 123128178, 123167365, 123149506, 123150564, 123119629, 123102428, 123137988, 123156552, 123160787, 123110593, 123145278, 123164678.
D-Fructose 1,6-bisphosphate <=> D-Glyceraldehyde 3-phosphate. D-Fructose 1,6-bisphosphate <=> Glycerone phosphate + D-Glyceraldehyde 3-phosphate (R01068, EC 4.1.2.13). Catalysed by fructose-bisphosphate aldolase, class I: 123076846, 123111000, 123059824, 123165514, 123148234, 100415821, 123079984, 123079989, 123079991, 123062806, 123062809, 123120002, 542930, 123086572, 123102769, 123157039, 123071650, 123071651, 123091418.
D-Glyceraldehyde 3-phosphate <=> Glycerone phosphate (R01015, EC 5.3.1.1). Catalysed by triosephosphate isomerase (TIM): 542987, 123060138, 123112845, 123062549, 123068613, 123122343, 123104574, 123071379.
beta-D-Fructose 2,6-bisphosphate => D-Fructose 6-phosphate. beta-D-Fructose 2,6-bisphosphate + H2O <=> D-Fructose 6-phosphate + Orthophosphate (R00763, EC 3.1.3.46). Catalysed by 6-phosphofructo-2-kinase / fructose-2,6-biphosphatase 3: 123113777, 123039667, 123180628.
D-Fructose 1-phosphate <=> Glycerone phosphate + D-Glyceraldehyde (R02568, EC 4.1.2.13). Catalysed by fructose-bisphosphate aldolase, class I: 123076846, 123111000, 123059824, 123165514, 123148234, 100415821, 123079984, 123079989, 123079991, 123062806, 123062809, 123120002, 542930, 123086572, 123102769, 123157039, 123071650, 123071651, 123091418.
beta-D-Fructose 2,6-bisphosphate => beta-D-Fructose 6-phosphate. beta-D-Fructose 2,6-bisphosphate + H2O <=> beta-D-Fructose 6-phosphate + Orthophosphate (R02731, EC 3.1.3.46). Catalysed by 6-phosphofructo-2-kinase / fructose-2,6-biphosphatase 3: 123113777, 123039667, 123180628.
1,4-beta-D-Mannan => D-Mannose. 1,4-beta-D-Mannan + (n-1) H2O <=> n D-Mannose (R01332, EC 3.2.1.78). Catalysed by mannan endo-1,4-beta-mannosidase: 123145701, 123078730, 123131071, 123131072, 123131073, 123166701, 123061660, 123061931, 123079029, 123115974, 123134665, 123134666, 123134668, 123151108, 123082836, 123117551, 123070282, 123070624, 123141897, 123141898, 123160090, 123124587, 123106866, 123126040.
ADP-mannose => D-Mannose 1-phosphate. ADP-mannose + H2O <=> AMP + D-Mannose 1-phosphate (R02677, EC 3.6.1.21). Catalysed by ADP-sugar diphosphatase: 123112486, 123150239, 123170483, 123156455, 123088218.
D-Sorbitol <=> D-Fructose. D-Sorbitol + NAD+ <=> D-Fructose + NADH + H+ (R00875, EC 1.1.1.14). Catalysed by L-iditol 2-dehydrogenase: 123165034, 123152322, 123155688.
alpha-D-Glucose <=> D-Fructose (R00878, EC 5.3.1.5). Catalysed by xylose isomerase: 123043781, 123187571, 123051637.

[Modules complete in this genome]
Ascorbate biosynthesis, plants, fructose-6P => ascorbate (M00114)
GDP-L-Fuc biosynthesis, GDP-Man => GDP-L-Fuc (M01016)
GDP-Man biosynthesis, Man => GDP-Man (M01015)
GDP-Man biosynthesis, Fru-6P => GDP-Man (M01000)
